One subsystem of EMBL GEMs Acinetobacter ursingii DSM 16037 CIP 107286, a genome-scale metabolic model of Acinetobacter ursingii DSM 16037 CIP 107286: 7 reactions and 5 genes.
The model file names no subsystems; reactions are grouped by the subsystem or pathway that their identifiers have in BiGG, VMH, KEGG or MetaCyc, so a group may be only a fragment of its pathway.

- D-Glucose 6-phosphate <-> Beta D glucose 6 phosphate in the cytosol. Glucose 6 phosphate isomerase (EC 5.3.1.9), encoded by WP_004988746.1.
- 6-Phospho-D-gluconate + NADP+ -> CO2 + NADPH + D-Ribulose 5-phosphate in the cytosol. Phosphogluconate dehydrogenase (EC 1.1.1.44), no gene assigned.
- D-Ribulose 5-phosphate <-> D-Xylulose 5-phosphate in the cytosol. Ribulose 5-phosphate 3-epimerase (EC 5.1.3.1), encoded by WP_004987442.1.
- Alpha-D-Ribose 5-phosphate + D-Xylulose 5-phosphate <-> Glyceraldehyde 3-phosphate + Sedoheptulose 7-phosphate in the cytosol. Transketolase (EC 2.2.1.1), encoded by WP_004989186.1.
- Glyceraldehyde 3-phosphate + Sedoheptulose 7-phosphate <-> D-Erythrose 4-phosphate + D-Fructose 6-phosphate in the cytosol. Transaldolase (EC 2.2.1.2), encoded by WP_010588697.1.
- D-Erythrose 4-phosphate + D-Xylulose 5-phosphate <-> D-Fructose 6-phosphate + Glyceraldehyde 3-phosphate in the cytosol. Transketolase (EC 2.2.1.1), encoded by WP_004989186.1.
- Alpha-D-Ribose 5-phosphate <-> D-Ribulose 5-phosphate in the cytosol. Ribose-5-phosphate isomerase (EC 5.3.1.6), encoded by WP_004989265.1.

Subsystem: Pentose phosphate pathway